# Folate biosynthesis - Spiroplasma floricola
KEGG pathway sfz00790
Organism: Spiroplasma floricola (Prokaryotes > Bacteria > Mycoplasmatota > Spiroplasma)
Genes are placed on KEGG's reference pathway by orthology. The organism may not use every step.
Class: Metabolism > Metabolism of cofactors and vitamins

Tetrahydrofolate biosynthesis, GTP => THF (module M00126, partly present)
(1) GTP => Formamidopyrimidine nucleoside triphosphate. GTP + H2O <=> Formamidopyrimidine nucleoside triphosphate (R00428, EC 3.5.4.16). Catalysed by GTP cyclohydrolase I: SFLOR_v1c07750.
(2) Formamidopyrimidine nucleoside triphosphate => 2,5-Diaminopyrimidine nucleoside triphosphate. Formamidopyrimidine nucleoside triphosphate + H2O <=> 2,5-Diaminopyrimidine nucleoside triphosphate + Formate (R05046, EC 3.5.4.16). Catalysed by GTP cyclohydrolase I: SFLOR_v1c07750.
(3) 2,5-Diaminopyrimidine nucleoside triphosphate <=> 2,5-Diamino-6-(5'-triphosphoryl-3',4'-trihydroxy-2'-oxopentyl)-amino-4-oxopyrimidine (R05048, EC 3.5.4.16). Catalysed by GTP cyclohydrolase I: SFLOR_v1c07750.
(4) 2,5-Diamino-6-(5'-triphosphoryl-3',4'-trihydroxy-2'-oxopentyl)-amino-4-oxopyrimidine => 7,8-Dihydroneopterin 3'-triphosphate. 7,8-Dihydroneopterin 3'-triphosphate + H2O <=> 2,5-Diamino-6-(5'-triphosphoryl-3',4'-trihydroxy-2'-oxopentyl)-amino-4-oxopyrimidine (R04639, EC 3.5.4.16). Catalysed by GTP cyclohydrolase I: SFLOR_v1c07750.
(5) 7,8-Dihydroneopterin 3'-triphosphate => Dihydroneopterin phosphate. Reaction R04638. No gene is listed for this step.
(6) Dihydroneopterin phosphate => 7,8-Dihydroneopterin. Reaction R04621. No gene is listed for this step.
(7) 7,8-Dihydroneopterin => 6-(Hydroxymethyl)-7,8-dihydropterin. Reaction R03504. No gene is listed for this step.
(8) 6-(Hydroxymethyl)-7,8-dihydropterin => 6-Hydroxymethyl-7,8-dihydropterin diphosphate. Reaction R03503. No gene is listed for this step.
(9) From the product of step 7: 6-(Hydroxymethyl)-7,8-dihydropterin => Dihydropteroate. Reaction R03066. No gene is listed for this step.
(10) From the product of step 8: 6-Hydroxymethyl-7,8-dihydropterin diphosphate => Dihydropteroate. Reaction R03067. No gene is listed for this step.
(11) Dihydropteroate => Dihydrofolate. ATP + Dihydropteroate + L-Glutamate <=> ADP + Orthophosphate + Dihydrofolate (R02237, EC 6.3.2.12, 6.3.2.17). Catalysed by dihydrofolate synthase / folylpolyglutamate synthase: folC (SFLOR_v1c00660).
(12) Dihydrofolate <=> Tetrahydrofolate. Tetrahydrofolate + NAD+ <=> Dihydrofolate + NADH + H+ (R00936, EC 1.5.1.3). Catalysed by dihydrofolate reductase: dfrA (SFLOR_v1c08050). Alternatively: Tetrahydrofolate + NADP+ <=> Dihydrofolate + NADPH + H+ (R00939, EC 1.5.1.3). Catalysed by dihydrofolate reductase: dfrA.

Further reactions
  Dihydrofolate <=> Folate. Dihydrofolate + NAD+ <=> Folate + NADH + H+ (R02235, EC 1.5.1.3). Catalysed by dihydrofolate reductase: dfrA.
  Folate => Tetrahydrofolate. Tetrahydrofolate + 2 NAD+ <=> Folate + 2 NADH + 2 H+ (R00937, EC 1.5.1.3). Catalysed by dihydrofolate reductase: dfrA.
  Tetrahydrofolate <=> THF-L-glutamate. ATP + Tetrahydrofolate + L-Glutamate <=> ADP + Orthophosphate + THF-L-glutamate (R00942, EC 6.3.2.17). Catalysed by dihydrofolate synthase / folylpolyglutamate synthase: folC.
  Folate => Tetrahydrofolate. Tetrahydrofolate + 2 NADP+ <=> Folate + 2 NADPH + 2 H+ (R00940, EC 1.5.1.3). Catalysed by dihydrofolate reductase: dfrA.
  Dihydrofolate <=> Folate. Dihydrofolate + NADP+ <=> Folate + NADPH + H+ (R02236, EC 1.5.1.3). Catalysed by dihydrofolate reductase: dfrA.
  7,8-Dihydrobiopterin => Tetrahydrobiopterin. Tetrahydrobiopterin + NADP+ <=> 7,8-Dihydrobiopterin + NADPH + H+ (R11765, EC 1.5.1.3). Catalysed by dihydrofolate reductase: dfrA.
  THF-polyglutamate <=> THF-polyglutamate. ATP + THF-polyglutamate(n) + L-Glutamate <=> ADP + Orthophosphate + THF-polyglutamate(n+1) (R04241, EC 6.3.2.17). Catalysed by dihydrofolate synthase / folylpolyglutamate synthase: folC.
